S-adenosyl-L-methionine biosynthesis in Streptomyces bathyalis

Class: Amino-acid biosynthesis. Proteins placed by automatic annotation (unreviewed entries).

Sub-pathway: S-adenosyl-L-methionine from L-methionine
Step 1 of 1: methionine adenosyltransferase (EC 2.5.1.6). Genes: metK (G4Z16_29530, A0A7T1TBD0)
  L-methionine + ATP + H2O = S-adenosyl-L-methionine + phosphate + diphosphate [RHEA:21080]
